Organism: Paraburkholderia monticola. Proteins placed by automatic annotation (unreviewed entries).

Sub-pathway: 2-oxobutanoate from L-threonine
Step 1 of 1: threonine ammonia-lyase (EC 4.3.1.19). Genes: ilvA (CI15_20785, A0A149PJQ1)
  L-threonine = 2-oxobutanoate + NH4(+) [RHEA:22108]

Sub-pathway: L-isoleucine from 2-oxobutanoate
Step 1 of 4: acetolactate synthase (EC 2.2.1.6). Genes: CI15_08555 (A0A149PVM4), CI15_08550 (A0A149PVS5)
  2 pyruvate + H(+) = (2S)-2-acetolactate + CO2 [RHEA:25249]
Step 2 of 4: ketol-acid reductoisomerase (NADP(+)) (EC 1.1.1.86); ketol-acid reductoisomerase [NAD(P)(+)] (EC 1.1.1.383). Genes: ilvC (CI15_08545, A0A149PVL7)
  (2R)-2,3-dihydroxy-3-methylbutanoate + NADP(+) = (2S)-2-acetolactate + NADPH + H(+) [RHEA:22068]
  (2R,3R)-2,3-dihydroxy-3-methylpentanoate + NADP(+) = (S)-2-ethyl-2-hydroxy-3-oxobutanoate + NADPH + H(+) [RHEA:13493]
Step 3 of 4: dihydroxy-acid dehydratase (EC 4.2.1.9). Genes: ilvD (CI15_22575, A0A149PJ88)
  (2R)-2,3-dihydroxy-3-methylbutanoate = 3-methyl-2-oxobutanoate + H2O [RHEA:24809]
  (2R,3R)-2,3-dihydroxy-3-methylpentanoate = (S)-3-methyl-2-oxopentanoate + H2O [RHEA:27694]
Step 3 of 4: dihydroxy-acid dehydratase (EC 4.2.1.9). Genes: ilvD (CI15_09795, A0A149PW59)
  (2R,3R)-2,3-dihydroxy-3-methylpentanoate = (S)-3-methyl-2-oxopentanoate + H2O [RHEA:27694]
  (2R)-2,3-dihydroxy-3-methylbutanoate = 3-methyl-2-oxobutanoate + H2O [RHEA:24809]
Step 4 of 4: branched-chain-amino-acid transaminase (EC 2.6.1.42). Genes: ilvE (CI15_03900, A0A149PZ74)
  L-valine + 2-oxoglutarate = 3-methyl-2-oxobutanoate + L-glutamate [RHEA:24813]
  L-isoleucine + 2-oxoglutarate = (S)-3-methyl-2-oxopentanoate + L-glutamate [RHEA:24801]
  L-leucine + 2-oxoglutarate = 4-methyl-2-oxopentanoate + L-glutamate [RHEA:18321]

Pathway: L-isoleucine biosynthesis (amino-acid biosynthesis) in Paraburkholderia monticola.
